# Multi-process regulation > Rop-GTPase regulatory system > RopGEF guanine nucleotide exchange factor activities > exchange factor (DHR2)

Organism: Secale cereale
Source: MapMan bin assignment (PLAZA 5.0)

Genes assigned to this bin (2):
- GWHGASIY020010
- GWHGASIY029060

Identifier: 27.4.3.2
Parent bin: Multi-process regulation > Rop-GTPase regulatory system > RopGEF guanine nucleotide exchange factor activities
